EMBL GEMs Sphingomonas jaspsi DSM 18422: Inorganic Ion Transport and Metabolism
Organism: Sphingomonas jaspsi DSM 18422
25 reactions and 19 genes.
The model file names no subsystems; reactions are grouped by the subsystem or pathway that their identifiers have in BiGG, VMH, KEGG or MetaCyc, so a group may be only a fragment of its pathway.

1. Chloride transport out via proton antiport (2:1) (periplasm) (CLt3_2pp)
   H+ [cytosol] + 2 Chloride [periplasm] → 2 Chloride [cytosol] + H+ [periplasm]

2. Copper transport in via permease (no H+) (CU2tpp)
   Cu2+ [periplasm] → Cu2+ [cytosol]

3. Fe-enterobactin transport via ABC system (periplasm) (FEENTERabcpp), EC 3.6.3.34
   ATP [cytosol] + H2O [cytosol] + Fe-enterobactin [periplasm] → ADP [cytosol] + Fe-enterobactin [cytosol] + H+ [cytosol] + Phosphate [cytosol]

4. Fe-enterobactin reduction (Fe(III)-unloading) (FEENTERR2)
   2 Fe-enterobactin + Reduced FMN → 2 Enterochelin + 2 Fe2+ + FMN + 2 H+  (cytosol)

5. Iron (Fe+2) transport out via proton antiport (periplasm) (FE2t3pp)
   Fe2+ [cytosol] + H+ [periplasm] → H+ [cytosol] + Fe2+ [periplasm]
   Genes: WP_037497880.1

6. Enterochelin transport (secretion periplasm) (FEENTERtex)
   Enterochelin [periplasm] + H+ [periplasm] → H+ [cytosol] + Enterochelin [extracellular space]
   Genes: WP_037498153.1 or WP_051504292.1

7. Magnesium (+2) transport in via diffusion (MG2tpp)
   Magnesium [periplasm] → Magnesium [cytosol]
   Genes: WP_051503904.1

8. Manganese (Mn+2) transport out via proton antiport (periplasm) (MN2t3pp)
   Mn2+ [cytosol] + H+ [periplasm] → H+ [cytosol] + Mn2+ [periplasm]
   Genes: WP_037497880.1 or WP_051504093.1

9. Molybdate transport via ABC system (periplasm) (MOBDabcpp), EC 3.6.3.29
   ATP [cytosol] + H2O [cytosol] + Molybdate [periplasm] → ADP [cytosol] + H+ [cytosol] + Molybdate [cytosol] + Phosphate [cytosol]
   Genes: WP_037500351.1 and WP_037500354.1 and WP_037500357.1 and WP_037500360.1

10. Sodium proton antiporter (H:NA is 2) (periplasm) (NAt3_2pp)
   Sodium [cytosol] + 2 H+ [periplasm] → 2 H+ [cytosol] + Sodium [periplasm]
   Genes: WP_051503985.1

11. Sodium transport out via proton antiport (cytoplasm to periplasm) (NAt3pp)
   Sodium [cytosol] + H+ [periplasm] → H+ [cytosol] + Sodium [periplasm]
   Genes: WP_037498372.1 or WP_037498763.1 or WP_051504253.1

12. Ammonia reversible transport (periplasm) (NH4tpp)
   Ammonium [periplasm] ⇌ Ammonium [cytosol]
   Genes: WP_051503926.1 (can also be spontaneous)

13. Phosphate reversible transport via symport (periplasm) (PIt2rpp)
   H+ [periplasm] + Phosphate [periplasm] ⇌ H+ [cytosol] + Phosphate [cytosol]
   Genes: WP_037501224.1

14. Sulfate transport in via proton symport (periplasm to cytoplasm) (SO4t2pp)
   H+ [periplasm] + Sulfate [periplasm] → H+ [cytosol] + Sulfate [cytosol]
   Genes: WP_037504096.1

15. Sulfate transport via ABC system (periplasm) (SULabcpp), EC 3.6.3.25
   ATP [cytosol] + H2O [cytosol] + Sulfate [periplasm] → ADP [cytosol] + H+ [cytosol] + Phosphate [cytosol] + Sulfate [cytosol]
   Genes: WP_037500351.1 and WP_037500354.1 and WP_037500357.1 and WP_037500360.1

16. Thiosulfate transport via ABC system (periplasm) (TSULabcpp), EC 3.6.3.25
   ATP [cytosol] + H2O [cytosol] + Thiosulfate [periplasm] → ADP [cytosol] + H+ [cytosol] + Phosphate [cytosol] + Thiosulfate [cytosol]
   Genes: WP_037500351.1 and WP_037500354.1 and WP_037500357.1 and WP_037500360.1

17. Zinc (Zn+2) transport out via proton antiport (periplasm) (ZN2t3pp)
   Zinc [cytosol] + H+ [periplasm] → H+ [cytosol] + Zinc [periplasm]
   Genes: WP_037497880.1 or WP_051504093.1

18. Cadmium (Cd+2) transport out via proton antiport (periplasm) (CD2t3pp)
   Cadmium [cytosol] + H+ [periplasm] → H+ [cytosol] + Cadmium [periplasm]
   Genes: WP_037497880.1 or WP_051504093.1

19. Cadmium (+2) transport in via permease (no H+) (CD2tpp)
   Cadmium [periplasm] → Cadmium [cytosol]

20. Cobalt (Co+2) transport out via proton antiport (periplasm) (COBALT2t3pp)
   Co2+ [cytosol] + H+ [periplasm] → H+ [cytosol] + Co2+ [periplasm]
   Genes: WP_037497880.1 or WP_051504093.1

21. Cobalt transport in via permease (no H+) (COBALT2tpp)
   Co2+ [periplasm] → Co2+ [cytosol]
   Genes: WP_051503904.1

22. Potassium transport in via proton symport (periplasm) (Kt2pp)
   H+ [periplasm] + Potassium [periplasm] → H+ [cytosol] + Potassium [cytosol]
   Genes: WP_037501274.1 or WP_051504211.1

23. Potassium transport out via proton antiport (periplasm) (Kt3pp)
   Potassium [cytosol] + H+ [periplasm] → H+ [cytosol] + Potassium [periplasm]
   Genes: WP_037503948.1 or WP_051504253.1

24. Nickle (Ni+2) transport out via proton antiport (periplasm) (NI2t3pp)
   Nickel [cytosol] + H+ [periplasm] → H+ [cytosol] + Nickel [periplasm]
   Genes: WP_037497880.1 or WP_051504093.1

25. Nickel (+2) transport in via permease (no H+) (NI2tpp)
   Nickel [periplasm] → Nickel [cytosol]
   Genes: WP_051503904.1

Genes: WP_037497880.1, WP_051504093.1, WP_051503904.1, WP_037498153.1, WP_051504292.1, WP_037501274.1, WP_051504211.1, WP_037503948.1, WP_051504253.1, WP_037500351.1, WP_037500354.1, WP_037500357.1, WP_037500360.1, WP_051503985.1, WP_037498372.1, WP_037498763.1, WP_051503926.1, WP_037501224.1, WP_037504096.1